Organism: Glareola pratincola. Proteins placed by automatic annotation (unreviewed entries).

Sub-pathway: serotonin from L-tryptophan
Step 1 of 2: tryptophan 5-monooxygenase (EC 1.14.16.4). Genes: Tph2 (GLAPRA_R12026, A0A7L4LUJ6), Tph1 (GLAPRA_R10477, A0A7L4MEU0)
  (6R)-L-erythro-5,6,7,8-tetrahydrobiopterin + L-tryptophan + O2 = 5-hydroxy-L-tryptophan + (4aS,6R)-4a-hydroxy-L-erythro-5,6,7,8-tetrahydrobiopterin [RHEA:16709]

Pathway: serotonin biosynthesis (aromatic compound metabolism) in Glareola pratincola.
